Organism: Mus musculus (translated from human by orthology)
Modification: phosphorylation
Evidence: text mining, prediction, high-throughput screens or automatic expansion of pathway diagrams; not curated as such by hand; the effect may be indirect

Proteins and sites reported downstream:
Irs1: Ser302 [REACH; PMID 16754954]
Pxn: Tyr118 [REACH; PMID 18426911]

Upstream protein: Myo1c
Protein name: Unconventional myosin-Ic